One subsystem of EMBL GEMs Hydrogenovibrio marinus DSM 11271, a genome-scale metabolic model of Hydrogenovibrio marinus DSM 11271: 9 reactions and 7 genes.
The model file names no subsystems; reactions are grouped by the subsystem or pathway that their identifiers have in BiGG, VMH, KEGG or MetaCyc, so a group may be only a fragment of its pathway.

1. Dihydrofolate reductase
   7,8-Dihydrofolate + Nicotinamide adenine dinucleotide phosphate <=> Nicotinamide adenine dinucleotide phosphate - reduced + Folate  (cytosol)
   Genes: WP_029907981.1

2. Glycolaldehyde dehydrogenase, EC 1.2.1.21
   Glycolaldehyde + H2O + Nicotinamide adenine dinucleotide => Glycolate + 2 H+ + Nicotinamide adenine dinucleotide - reduced  (cytosol)

3. Methylenetetrahydrofolate dehydrogenase (NADP), EC 1.5.1.5
   5,10-Methylenetetrahydrofolate + Nicotinamide adenine dinucleotide phosphate <=> 5,10-Methenyltetrahydrofolate + Nicotinamide adenine dinucleotide phosphate - reduced  (cytosol)
   Genes: WP_029908219.1

4. Methenyltetrahydrofolate cyclohydrolase, EC 3.5.4.9
   H2O + 5,10-Methenyltetrahydrofolate <=> 10-Formyltetrahydrofolate + H+  (cytosol)
   Genes: WP_029908219.1 or WP_029912211.1

5. Formyltetrahydrofolate deformylase, EC 3.5.1.10
   10-Formyltetrahydrofolate + H2O => Formate + H+ + 5,6,7,8-Tetrahydrofolate  (cytosol)
   Genes: WP_029911862.1

6. Formate-tetrahydrofolate ligase, EC 6.3.4.3
   ATP + Formate + 5,6,7,8-Tetrahydrofolate => 10-Formyltetrahydrofolate + ADP + Phosphate  (cytosol)
   Genes: WP_029912211.1

7. Tetrahydrofolate aminomethyltransferase, EC 2.1.2.10
   H2O + 5,10-Methenyltetrahydrofolate => 5-Formyltetrahydrofolate + H+  (cytosol)
   Genes: WP_029909421.1

8. Aminomethyltransferase, EC 2.1.2.10
   5-Formyltetrahydrofolate + H+ => H2O + 5,10-Methenyltetrahydrofolate  (cytosol)
   Genes: WP_029908116.1

9. 5 10 methylenetetrahydrofolatereductase  NADPH, EC 1.5.1.20
   2 H+ + 5,10-Methylenetetrahydrofolate + Nicotinamide adenine dinucleotide phosphate - reduced => 5-Methyltetrahydrofolate + Nicotinamide adenine dinucleotide phosphate  (cytosol)
   Genes: WP_029910234.1

Genes: WP_029907981.1, WP_029908116.1, WP_029911862.1, WP_029912211.1, WP_029908219.1, WP_029910234.1, WP_029909421.1

Subsystem: Folate Metabolism